Pyrimidine metabolism - Cronobacter condimenti
KEGG pathway ccon00240
Organism: Cronobacter condimenti (Prokaryotes > Bacteria > Enterobacteria > Cronobacter)
The steps and any description are KEGG's general ones. This genome's genes are matched to them by orthology.
Class: Metabolism > Nucleotide metabolism

## De novo pyrimidine biosynthesis, glutamine (+ PRPP) => UMP (module M00051, complete in this genome)
(1) L-Glutamine => Carbamoyl phosphate. 2 ATP + L-Glutamine + HCO3- + H2O <=> 2 ADP + Orthophosphate + L-Glutamate + Carbamoyl phosphate (R00575, EC 6.3.5.5). Catalysed by carbamoyl-phosphate synthase large subunit: carB (AFK62_03440); carbamoyl-phosphate synthase small subunit: AFK62_03435.
(2) Carbamoyl phosphate => N-Carbamoyl-L-aspartate. Carbamoyl phosphate + L-Aspartate <=> Orthophosphate + N-Carbamoyl-L-aspartate (R01397, EC 2.1.3.2). Catalysed by aspartate carbamoyltransferase catalytic subunit: AFK62_02600; aspartate carbamoyltransferase regulatory subunit: AFK62_02595.
(3) N-Carbamoyl-L-aspartate <=> (S)-Dihydroorotate. (S)-Dihydroorotate + H2O <=> N-Carbamoyl-L-aspartate (R01993, EC 3.5.2.3). Catalysed by dihydroorotase: AFK62_07655, AFK62_17145.
(4) (S)-Dihydroorotate <=> Orotate. (S)-Dihydroorotate + Quinone <=> Orotate + Hydroquinone (R01868, EC 1.3.5.2). Catalysed by dihydroorotate dehydrogenase: AFK62_07160.
(5) Orotate + 5-Phospho-alpha-D-ribose 1-diphosphate <=> Orotidine 5'-phosphate. Orotidine 5'-phosphate + Diphosphate <=> Orotate + 5-Phospho-alpha-D-ribose 1-diphosphate (R01870, EC 2.4.2.10). Catalysed by orotate phosphoribosyltransferase: pyrE (AFK62_19660).
(6) Orotidine 5'-phosphate => UMP. Orotidine 5'-phosphate <=> UMP + CO2 (R00965, EC 4.1.1.23). Catalysed by orotidine-5'-phosphate decarboxylase: AFK62_10565.

## Pyrimidine deoxyribonucleotide biosynthesis, UDP => dTTP (module M00938, complete in this genome)
(1) UDP => dUDP. dUDP + Thioredoxin disulfide + H2O <=> Thioredoxin + UDP (R02018, EC 1.17.4.1). Catalysed by ribonucleoside-diphosphate reductase alpha chain: AFK62_13260, AFK62_15415; ribonucleoside-diphosphate reductase beta chain: AFK62_13265, AFK62_15420.
(2) dUDP <=> dUTP. ATP + dUDP <=> ADP + dUTP (R02331, EC 2.7.4.6). Catalysed by nucleoside-diphosphate kinase: AFK62_14740.
(3) dUTP => dUMP. dUTP + H2O <=> dUMP + Diphosphate (R02100, EC 3.6.1.23). Catalysed by dUTP diphosphatase: AFK62_19650.
(4) dUMP => dTMP. dUMP + 5,10-Methylenetetrahydrofolate <=> Dihydrofolate + dTMP (R02101, EC 2.1.1.45). Catalysed by thymidylate synthase: AFK62_15930.
(5) dTMP => dTDP. ATP + dTMP <=> ADP + dTDP (R02094, EC 2.7.4.9). Catalysed by dTMP kinase: AFK62_07845.
(6) dTDP <=> dTTP. ATP + dTDP <=> ADP + dTTP (R02093, EC 2.7.4.6). Catalysed by nucleoside-diphosphate kinase: AFK62_14740.

## Pyrimidine ribonucleotide biosynthesis, UMP => UDP/UTP,CDP/CTP (module M00052, complete in this genome)
(1) UMP <=> UDP. ATP + UMP <=> ADP + UDP (R00158, EC 2.7.4.22). Catalysed by uridylate kinase: AFK62_04020.
(2) UDP <=> UTP. ATP + UDP <=> ADP + UTP (R00156, EC 2.7.4.6). Catalysed by nucleoside-diphosphate kinase: AFK62_14740.
(3) UTP => CTP. ATP + UTP + Ammonia <=> ADP + Orthophosphate + CTP (R00571, EC 6.3.4.2). Catalysed by CTP synthase: pyrG (AFK62_15760). Alternatively: ATP + UTP + L-Glutamine + H2O <=> ADP + Orthophosphate + CTP + L-Glutamate (R00573, EC 6.3.4.2). Catalysed by CTP synthase: pyrG.
(4) CTP <=> CDP. ATP + CDP <=> ADP + CTP (R00570, EC 2.7.4.6). Catalysed by nucleoside-diphosphate kinase: AFK62_14740.

## Pyrimidine degradation, uracil => 3-hydroxypropanoate (module M00939, complete in this genome)
(1) Uracil => (Z)-3-Ureidoacrylate peracid. Uracil + Reduced FMN + Oxygen <=> (Z)-3-Ureidoacrylate peracid + FMN (R09936, EC 1.14.99.46). Catalysed by pyrimidine oxygenase: AFK62_07355; flavin reductase: AFK62_07330.
(2) (Z)-3-Ureidoacrylate peracid => (Z)-3-Peroxyaminoacrylate. (Z)-3-Ureidoacrylate peracid + H2O <=> (Z)-3-Peroxyaminoacrylate + Carbamate (R09947, EC 3.5.1.110). Catalysed by ureidoacrylate peracid hydrolase: AFK62_07350.
(3) (Z)-3-Peroxyaminoacrylate <=> Aminoacrylate (R09982). Catalysed by aminoacrylate peracid reductase: AFK62_07345.
(4) Aminoacrylate => 3-Oxopropanoate. Aminoacrylate + H2O <=> 3-Oxopropanoate + Ammonia (R09983, EC 3.5.1.-). Catalysed by aminoacrylate hydrolase: AFK62_07340.
(5) 3-Oxopropanoate => 3-Hydroxypropanoate. 3-Hydroxypropanoate + NADP+ <=> 3-Oxopropanoate + NADPH + H+ (R09289, EC 1.1.1.-). Catalysed by 3-hydroxypropanoate dehydrogenase: AFK62_07335; 3-hydroxy acid dehydrogenase / malonic semialdehyde reductase: AFK62_09890.

## Deoxyribonucleotide biosynthesis, ADP/GDP/CDP/UDP => dATP/dGTP/dCTP/dUTP (module M00053, complete in this genome)
(1) ADP => dADP. dADP + Thioredoxin disulfide + H2O <=> Thioredoxin + ADP (R02017, EC 1.17.4.1). Catalysed by ribonucleoside-diphosphate reductase alpha chain: AFK62_13260, AFK62_15415; ribonucleoside-diphosphate reductase beta chain: AFK62_13265, AFK62_15420.
(2) dADP => dATP. ATP + dADP <=> ADP + dATP (R01137, EC 2.7.4.6). Catalysed by nucleoside-diphosphate kinase: AFK62_14740.
(3) New starting compound: GDP => dGDP. dGDP + Thioredoxin disulfide + H2O <=> GDP + Thioredoxin (R02019, EC 1.17.4.1). Catalysed by ribonucleoside-diphosphate reductase alpha chain: AFK62_13260, AFK62_15415; ribonucleoside-diphosphate reductase beta chain: AFK62_13265, AFK62_15420.
(4) dGDP => dGTP. ATP + dGDP <=> ADP + dGTP (R01857, EC 2.7.4.6). Catalysed by nucleoside-diphosphate kinase: AFK62_14740.
(5) New starting compound: CDP => dCDP. dCDP + Thioredoxin disulfide + H2O <=> Thioredoxin + CDP (R02024, EC 1.17.4.1). Catalysed by ribonucleoside-diphosphate reductase alpha chain: AFK62_13260, AFK62_15415; ribonucleoside-diphosphate reductase beta chain: AFK62_13265, AFK62_15420.
(6) dCDP <=> dCTP. ATP + dCDP <=> ADP + dCTP (R02326, EC 2.7.4.6). Catalysed by nucleoside-diphosphate kinase: AFK62_14740.
(7) New starting compound: UDP => dUDP. Reaction R02018 (AFK62_13260, AFK62_15415, AFK62_13265, AFK62_15420), as in step 1 of module M00938.
(8) dUDP <=> dUTP. Reaction R02331 (AFK62_14740), as in step 2 of module M00938.

## Further reactions
- Uracil => UMP. UMP + Diphosphate <=> Uracil + 5-Phospho-alpha-D-ribose 1-diphosphate (R00966, EC 2.4.2.9). Catalysed by uracil phosphoribosyltransferase: upp (AFK62_14635).
- UMP => Uridine. UMP + H2O <=> Uridine + Orthophosphate (R00963, EC 3.1.3.5, 3.1.3.-). Catalysed by 5'-nucleotidase: AFK62_05940; 5'/3'-nucleotidase: surE (AFK62_15650); pyrimidine 5'-nucleotidase: AFK62_03085; 5'-nucleotidase / UDP-sugar diphosphatase: ushA (AFK62_05400).
- Uridine => UMP. ATP + Uridine <=> ADP + UMP (R00964, EC 2.7.1.48). Catalysed by uridine kinase: AFK62_12675.
- UMP => Uracil. UMP + H2O <=> Uracil + D-Ribose 5-phosphate (R12955, EC 3.2.2.10). Catalysed by pyrimidine/purine-5'-nucleotide nucleosidase: AFK62_15810.
- Uridine => UMP. UTP + Uridine <=> UDP + UMP (R00967). Catalysed by uridine kinase: AFK62_12675.
- Uridine => UMP. GTP + Uridine <=> GDP + UMP (R00968, EC 2.7.1.48). Catalysed by uridine kinase: AFK62_12675.
- Uridine => UMP. ITP + Uridine <=> IDP + UMP (R00970). Catalysed by uridine kinase: AFK62_12675.
- Uridine => Uracil. Uridine + H2O <=> Uracil + D-Ribose (R01080, EC 3.2.2.3, 3.2.2.8). Catalysed by non-specific riboncleoside hydrolase: AFK62_03415.
- Uridine <=> Uracil. Uridine + Orthophosphate <=> Uracil + alpha-D-Ribose 1-phosphate (R01876, EC 2.4.2.2, 2.4.2.3). Catalysed by uridine phosphorylase: AFK62_01490; purine/pyrimidine-nucleoside phosphorylase: AFK62_04895.
- Uridine => UMP. dGTP + Uridine <=> dGDP + UMP (R01880). Catalysed by uridine kinase: AFK62_12675.
- Uridine => UMP. dTTP + Uridine <=> dTDP + UMP (R02097). Catalysed by uridine kinase: AFK62_12675.
- Uridine => UMP. dCTP + Uridine <=> dCDP + UMP (R02327). Catalysed by uridine kinase: AFK62_12675.
- Uridine => UMP. dUTP + Uridine <=> dUDP + UMP (R02332). Catalysed by uridine kinase: AFK62_12675.
- dUMP => dUDP. ATP + dUMP <=> ADP + dUDP (R02098, EC 2.7.4.9). Catalysed by dTMP kinase: AFK62_07845.
- dUMP => Deoxyuridine. dUMP + H2O <=> Deoxyuridine + Orthophosphate (R02102, EC 3.1.3.5, 3.1.3.89, 3.1.3.-). Catalysed by 5'-nucleotidase: AFK62_05940; 5'/3'-nucleotidase: surE; 5'-deoxynucleotidase: AFK62_13440; pyrimidine 5'-nucleotidase: AFK62_03085; 5'-nucleotidase / UDP-sugar diphosphatase: ushA.
- Deoxyuridine => dUMP. ATP + Deoxyuridine <=> ADP + dUMP (R02099, EC 2.7.1.21). Catalysed by thymidine kinase: AFK62_10760.
- Deoxyuridine <=> Uracil. Deoxyuridine + Orthophosphate <=> Uracil + 2-Deoxy-D-ribose 1-phosphate (R02484, EC 2.4.2.3, 2.4.2.4). Catalysed by uridine phosphorylase: AFK62_01490; thymidine phosphorylase: AFK62_03120.
- dTMP => Thymidine. dTMP + H2O <=> Thymidine + Orthophosphate (R01569, EC 3.1.3.5, 3.1.3.89, 3.1.3.-). Catalysed by 5'-nucleotidase: AFK62_05940; 5'/3'-nucleotidase: surE; 5'-deoxynucleotidase: AFK62_13440; pyrimidine 5'-nucleotidase: AFK62_03085; 5'-nucleotidase / UDP-sugar diphosphatase: ushA.
- Thymidine => dTMP. ATP + Thymidine <=> ADP + dTMP (R01567, EC 2.7.1.21). Catalysed by thymidine kinase: AFK62_10760.
- dTMP => Thymine. dTMP + H2O <=> Thymine + 2-Deoxy-D-ribose 1-phosphate (R12956, EC 3.2.2.10). Catalysed by pyrimidine/purine-5'-nucleotide nucleosidase: AFK62_15810.
- Thymidine <=> Thymine + 2-Deoxy-D-ribose 1-phosphate. Thymidine + Orthophosphate <=> Thymine + 2-Deoxy-D-ribose 1-phosphate (R01570, EC 2.4.2.2, 2.4.2.4). Catalysed by thymidine phosphorylase: AFK62_03120; purine/pyrimidine-nucleoside phosphorylase: AFK62_04895.
- dTTP => dTMP. dTTP + H2O <=> dTMP + Diphosphate (R11323, EC 3.6.1.9, 3.6.1.-). Catalysed by nucleoside triphosphate diphosphatase: mazG (AFK62_15765); nucleoside triphosphate pyrophosphatase: AFK62_01945.
- Ureidoacrylate => Aminoacrylate + Carbamate. Ureidoacrylate + H2O <=> Aminoacrylate + Carbamate (R09980, EC 3.5.1.110). Catalysed by ureidoacrylate peracid hydrolase: AFK62_07350.
- UTP => UMP. UTP + H2O <=> UMP + Diphosphate (R00662, EC 3.6.1.9, 3.6.1.-). Catalysed by nucleoside triphosphate diphosphatase: mazG; nucleoside triphosphate pyrophosphatase: AFK62_01945; UTP pyrophosphatase: AFK62_02540.
- UTP => dUTP. UTP + Formate <=> dUTP + CO2 + H2O (R11635, EC 1.1.98.6). Catalysed by ribonucleoside-triphosphate reductase (formate): AFK62_17120.
- CTP => CMP. CTP + H2O <=> CMP + Diphosphate (R00515, EC 3.6.1.65, 3.6.1.9, 3.6.1.-). Catalysed by nucleoside triphosphate diphosphatase: mazG; nucleoside triphosphate pyrophosphatase: AFK62_01945; (d)CTP diphosphatase: AFK62_08285.
- CMP => Cytosine. CMP + H2O <=> Cytosine + D-Ribose 5-phosphate (R00510, EC 3.2.2.10). Catalysed by pyrimidine/purine-5'-nucleotide nucleosidase: AFK62_15810.
- Cytosine => Uracil. Cytosine + H2O <=> Uracil + Ammonia (R00974, EC 3.5.4.1). Catalysed by cytosine/creatinine deaminase: AFK62_02950.
- Cytosine <=> Cytidine. Cytidine + Orthophosphate <=> Cytosine + alpha-D-Ribose 1-phosphate (R02296, EC 2.4.2.2). Catalysed by purine/pyrimidine-nucleoside phosphorylase: AFK62_04895.
- Cytidine => CMP. ATP + Cytidine <=> ADP + CMP (R00513, EC 2.7.1.48). Catalysed by uridine kinase: AFK62_12675.
- CMP => Cytidine. CMP + H2O <=> Cytidine + Orthophosphate (R00511, EC 3.1.3.5, 3.1.3.-). Catalysed by 5'-nucleotidase: AFK62_05940; 5'/3'-nucleotidase: surE; pyrimidine 5'-nucleotidase: AFK62_03085; 5'-nucleotidase / UDP-sugar diphosphatase: ushA.
- Cytidine => CMP. UTP + Cytidine <=> UDP + CMP (R00516). Catalysed by uridine kinase: AFK62_12675.
- CMP <=> CDP. ATP + CMP <=> ADP + CDP (R00512, EC 2.7.4.25). Catalysed by CMP/dCMP kinase: cmk (AFK62_07010).
- dCTP => dCMP. dCTP + H2O <=> dCMP + Diphosphate (R01668, EC 3.6.1.65). Catalysed by (d)CTP diphosphatase: AFK62_08285.
- dCMP => Deoxycytidine. dCMP + H2O <=> Deoxycytidine + Orthophosphate (R01664, EC 3.1.3.5, 3.1.3.89, 3.1.3.-). Catalysed by 5'-nucleotidase: AFK62_05940; 5'/3'-nucleotidase: surE; 5'-deoxynucleotidase: AFK62_13440; pyrimidine 5'-nucleotidase: AFK62_03085; 5'-nucleotidase / UDP-sugar diphosphatase: ushA.
- dCMP <=> dCDP. ATP + dCMP <=> ADP + dCDP (R01665, EC 2.7.4.25). Catalysed by CMP/dCMP kinase: cmk.
- 2'-Deoxy-5-hydroxymethylcytidine-5'-diphosphate => 2'-Deoxy-5-hydroxymethylcytidine-5'-triphosphate. 2'-Deoxy-5-hydroxymethylcytidine-5'-diphosphate + ATP <=> 2'-Deoxy-5-hydroxymethylcytidine-5'-triphosphate + ADP (R00139, EC 2.7.4.6). Catalysed by nucleoside-diphosphate kinase: AFK62_14740.
- Deoxycytidine => Deoxyuridine. Deoxycytidine + H2O <=> Deoxyuridine + Ammonia (R02485, EC 3.5.4.5). Catalysed by cytidine deaminase: AFK62_12895.
- dCTP => dUTP. dCTP + H2O <=> dUTP + Ammonia (R02325, EC 3.5.4.13). Catalysed by dCTP deaminase: AFK62_12670.
- Cytidine => CMP. GTP + Cytidine <=> GDP + CMP (R00517, EC 2.7.1.48). Catalysed by uridine kinase: AFK62_12675.
- Cytidine => CMP. dATP + Cytidine <=> dADP + CMP (R01548). Catalysed by uridine kinase: AFK62_12675.
- Cytidine => Uridine. Cytidine + H2O <=> Uridine + Ammonia (R01878, EC 3.5.4.5). Catalysed by cytidine deaminase: AFK62_12895.
- Cytidine => CMP. dGTP + Cytidine <=> dGDP + CMP (R02091). Catalysed by uridine kinase: AFK62_12675.
- Cytidine => Cytosine. Cytidine + H2O <=> Cytosine + D-Ribose (R02137, EC 3.2.2.8). Catalysed by non-specific riboncleoside hydrolase: AFK62_03415.
- Cytidine => CMP. dCTP + Cytidine <=> dCDP + CMP (R02371). Catalysed by uridine kinase: AFK62_12675.
- Cytidine => CMP. dUTP + Cytidine <=> dUDP + CMP (R02372). Catalysed by uridine kinase: AFK62_12675.
- CTP => dCTP. CTP + Formate <=> dCTP + CO2 + H2O (R11636, EC 1.1.98.6). Catalysed by ribonucleoside-triphosphate reductase (formate): AFK62_17120.
- 5-Methylcytosine => Thymine. 5-Methylcytosine + H2O <=> Thymine + Ammonia (R01411, EC 3.5.4.1). Catalysed by cytosine/creatinine deaminase: AFK62_02950.
- 2',3'-Cyclic UMP => 3'-UMP. 2',3'-Cyclic UMP + H2O <=> 3'-UMP (R03538, EC 3.1.4.16). Catalysed by 2',3'-cyclic-nucleotide 2'-phosphodiesterase / 3'-nucleotidase: cpdB (AFK62_17330).
- 3'-UMP => Uridine. 3'-UMP + H2O <=> Uridine + Orthophosphate (R01877, EC 3.1.3.6). Catalysed by 2',3'-cyclic-nucleotide 2'-phosphodiesterase / 3'-nucleotidase: cpdB; 5'/3'-nucleotidase: surE.
- 2',3'-Cyclic CMP => 3'-CMP. 2',3'-Cyclic CMP + H2O <=> 3'-CMP (R03929, EC 3.1.4.16). Catalysed by 2',3'-cyclic-nucleotide 2'-phosphodiesterase / 3'-nucleotidase: cpdB.
- 3'-CMP => Cytidine. 3'-CMP + H2O <=> Cytidine + Orthophosphate (R02370, EC 3.1.3.6). Catalysed by 2',3'-cyclic-nucleotide 2'-phosphodiesterase / 3'-nucleotidase: cpdB; 5'/3'-nucleotidase: surE.

## Modules complete in this genome
- De novo pyrimidine biosynthesis, glutamine (+ PRPP) => UMP (M00051)
- Pyrimidine ribonucleotide biosynthesis, UMP => UDP/UTP,CDP/CTP (M00052)
- Deoxyribonucleotide biosynthesis, ADP/GDP/CDP/UDP => dATP/dGTP/dCTP/dUTP (M00053)
- Pyrimidine deoxyribonucleotide biosynthesis, UDP => dTTP (M00938)
- Pyrimidine degradation, uracil => 3-hydroxypropanoate (M00939)
